Fatty acid beta-oxidation in Novosphingobium piscinae

Class: Lipid metabolism. Proteins placed by automatic annotation (unreviewed entries).

Member: 3-hydroxyacyl-CoA dehydrogenase (EC 1.1.1.35). Genes: H7F53_09145 (A0A7X1FYE9), H7F53_12425 (A0A7X1G0X3)
  a (3S)-3-hydroxyacyl-CoA + NAD(+) = a 3-oxoacyl-CoA + NADH + H(+) [RHEA:22432]
Other members. Genes: H7F53_05650 (A0A7X1FX67)
